L-valine biosynthesis in Hymenobacter actinosclerus

Class: Amino-acid biosynthesis. Proteins placed by automatic annotation (unreviewed entries).

Sub-pathway: L-valine from pyruvate
Step 4 of 4: branched-chain-amino-acid transaminase (EC 2.6.1.42). Genes: SAMN04487998_0796 (A0A1I0APL8)
  L-isoleucine + 2-oxoglutarate = (S)-3-methyl-2-oxopentanoate + L-glutamate [RHEA:24801]
  L-valine + 2-oxoglutarate = 3-methyl-2-oxobutanoate + L-glutamate [RHEA:24813]
  L-leucine + 2-oxoglutarate = 4-methyl-2-oxopentanoate + L-glutamate [RHEA:18321]
